Glucose-6-phosphate isomerase (Gpi, UniProt Q8C675)

Organism: Mus musculus
EC: 5.3.1.9
Copies in the complex: 2

Function
Besides it's role as a glycolytic enzyme, mammalian GPI can function as a tumor-secreted cytokine and an angiogenic factor (AMF) that stimulates endothelial cell motility. GPI is also a neurotrophic factor (Neuroleukin) for spinal and sensory neurons.

Reactions catalysed
Fructose 6-phosphate <=> Glucose 6-phosphate
β-D-Glucose 6-phosphate <=> Fructose 6-phosphate
β-D-Glucose 6-phosphate <=> Glucose 6-phosphate
β-D-Fructose 6-phosphate <=> Glucose 6-phosphate